A KEGG organism pathway
Organism: Streptomyces peucetius subsp. caesius (Prokaryotes > Bacteria > Actinomycetota > Streptomyces)
The steps and any description are KEGG's general ones. This genome's genes are matched to them by orthology.

[Reactions]
  Dolichyl phosphate D-mannose + [Protein]-L-serine => (Man)1 (Ser/Thr)1. Dolichyl phosphate D-mannose + [Protein]-L-serine <=> Dolichyl phosphate + G13027 (R07620, EC 2.4.1.109). Catalysed by dolichyl-phosphate-mannose-protein mannosyltransferase: CGZ69_14535.

Name of this pathway: Mannose type O-glycan biosynthesis - Streptomyces peucetius subsp. caesius
KEGG pathway speu00515
Class: Metabolism > Glycan biosynthesis and metabolism
